CTP biosynthesis via de novo pathway in Saccharomonospora amisosensis

Class: Pyrimidine metabolism. Proteins placed by automatic annotation (unreviewed entries).

Sub-pathway: UDP from UMP (UMPK route)
Step 1 of 1: UMP kinase (EC 2.7.4.22). Genes: pyrH (FHU38_003918, A0A7X5UTS7)
  UMP + ATP = UDP + ADP [RHEA:24400]

Sub-pathway: CTP from UDP
Step 2 of 2: CTP synthase (glutamine hydrolyzing) (EC 6.3.4.2). Genes: pyrG (FHU38_001898, A0A7X5UP13)
  UTP + L-glutamine + ATP + H2O = CTP + L-glutamate + ADP + phosphate + 2 H(+) [RHEA:26426]
  L-glutamine + H2O = L-glutamate + NH4(+) [RHEA:15889]
  UTP + NH4(+) + ATP = CTP + ADP + phosphate + 2 H(+) [RHEA:16597]
